Protein biosynthesis > ribosome biogenesis > rRNA biosynthesis > post-transcriptional rRNA modification > methylation > C/D small nucleolar ribonucleoprotein (snoRNP) rRNA methylation complex > snoRNP scaffold component Nop58
Triticum turgidum, MapMan bin assignment (PLAZA 5.0)

Identifier: 17.1.1.2.1.5.3
Parent bin: Protein biosynthesis > ribosome biogenesis > rRNA biosynthesis > post-transcriptional rRNA modification > methylation > C/D small nucleolar ribonucleoprotein (snoRNP) rRNA methylation complex

Genes assigned to this bin (3):
- TRITD1Bv1G195520
- TRITD2Av1G033580
- TRITD2Bv1G042400
